Organism: Callithrix jacchus

Ligands in cell-cell communication lists:
IL13: listed by ConnectomeDB2025; inferred from the human pair; PMID 11709756
IL4: listed by ConnectomeDB2025; inferred from the human pair; PMID 11786020, 7918378

Receptor: IL4R